L-methionine salvage cycle II (plants)

Organism: Miscanthus sinensis
Source: MsinensisCyc enzyme list, placed on PMN pathways by enzyme name (computationally predicted pathway/genome database)

Identifier: PWY-7270
Synonyms: 5'-methylthioadenosine cycle; superpathway of L-methionine recycling (plants); MTA cycle; Yang cycle
Pathway class: L-methionine Salvage
Sub-pathways: S-methyl-5-thio-α-D-ribose 1-phosphate degradation I; S-methyl-5'-thioadenosine degradation I; S-adenosyl-L-methionine biosynthesis
Linked pathways: S-adenosyl-L-methionine -> spermidine biosynthesis I -> spermine biosynthesis; 1-aminocyclopropane-1-carboxylate -> ethylene biosynthesis I (plants)
Evidence in the reference record: experimental
References: PMID 19946895, 20345605

Summary (from the reference record of this pathway):
The biosynthesis of several important metabolites involves the consumption of L-methionine through the utilization of S-adenosyl-L-methionine (SAM), in a reaction that releases S-methyl-5'-thioadenosine (MTA). These metabilites include polyamines (see spermine biosynthesis, spermidine biosynthesis I and aminopropylcadaverine biosynthesis), ethene (see ethylene biosynthesis I (plants)), and bacterial auto-inducers (see autoinducer AI-1 biosynthesis). S-methyl-5'-thioadenosine is a strong inhibitor of polyamine biosynthesis and transmethylation reactions, and its concentration is tightly regulated through the methionine salvage cycle, where MTA is recycled through a series of reactions back to L-methionine. The methionine salvage pathway, also called the Yang cycle, is present with some variations in all types of organisms [PMID 19946895] (Escherichia coli is a notorious exception). It has been partially characterized from a number of organisms, including bacteria [PMID 8227039, 7852397, 8694776, 9880484, 11371200], plants, yeast [PMID 3906034], protozoal parasites [PMID 8585735, 11443076] and rat [PMID 7007366, 7068632, 7852397]. The pathway was best studied in the Gram-negative bacterium Klebsiella pneumoniae. While most of the pathway is conserved among all organisms, several variants exist that differ in the initial steps of the pathway, between S-methyl-5'-thioadenosine (MTA) and 5-methylthioribulose 1-phosphate (MTRP). These variants, describing bacteria and plants, higher eukaryotes, and protozoa, are described by several pathways under S-methyl-5'-thioadenosine Degradation. This metabolic differences in the early steps of the methionine salvage pathway are being exploited for developing new drugs targeted against pathogenic microorganisms [PMID 2854458, 2153115, 1929327]. Several variants of the methionine salvage cycle are available in MetaCyc. The pathway shown here operates in plants and includes a reaction leading to ethene biosynthesis. About This Pathway The pathway shown here depicts the formation of MTA by the production of ethene, although MTA is also formed during the biosynthesis of other compounds, such polyamines (as described in L-methionine salvage cycle I (bacteria and plants)) and phytosiderophores (as described in 2'-deoxymugineic acid phytosiderophore biosynthesis). The pathway was discovered in plants by Baur and Yang while studying ethylene biosynthesis in apple fruit tissue. They noticed that although initial methionine quantities were only sufficient for the production of ethylene for a few hours, ethylene was being produced for months. Since no volatile sulfur was detected, they had concluded that the methionine pool had to be replenished during ethylene production. Indeed, the pathway plays an important role in plants by preventing the depletion of methionine pools during times of ethylene production. When 1-aminocyclopropane-1-carboxylate is siphoned off to produce ethylene, the methylthio group of S-methyl-5'-thioadenosine (MTA) is recycled to methionine via this pathway. Unlike in higher eukaryotes, where the recycling of MTA to methionine starts with phosphorolytic cleavage by EC 2.4.2.28, S-methyl-5′-thioadenosine phosphorylase to yield S-methyl-5-thio-α-D-ribose 1-phosphate, in most bacteria and plants this conversion is achieved by the action of two enzymes - EC 3.2.2.16, methylthioadenosine nucleosidase and EC 2.7.1.100, S-methyl-5-thioribose kinase, via the intermediate S-methyl-5-thio-D-ribose [PMID 8694776, 10574451] (see S-methyl-5'-thioadenosine degradation I). Once S-methyl-5-thio-α-D-ribose 1-phosphate is formed, it is recycled back to L-methionine in 6 steps, comprising an isomerase, a dehydratase, an enolase, a phosphatase, an oxygenase, and a transaminase. The last enzyme, a glutamine-dependent transaminase, produces the byproduct 2-oxoglutaramate, which is believed to be toxic. Thus an additional enzyme, an ω-amidase that converts the latter to 2-oxoglutarate, is also considered a part of the pathway [PMID 24837359]. A note about EC 1.13.11.54, acireductone dioxygenase [iron(II)-requiring] The reaction catalyzed by EC 1.13.11.54, acireductone dioxygenase [iron(II)-requiring], can occur non-enzymatically in the presence of air. It is yet unknown whether the non-enzymatic reaction occurs in vivo [PMID 7852397]. If the enzyme that usually catalyzes this reaction binds a Ni2+ instead of Fe2+, it catalyzes a different reaction (EC 1.13.11.53, acireductone dioxygenase (Ni2+-requiring)), forming a shunt of the methionine salvage pathway (see 3-methylthiopropanoate biosynthesis) [PMID 7852397, 9880484, 11371200]. While the purpose of this shunt is yet unknown, it has been suggested that it may provide a mechanism for regulating L-methionine levels in vivo [PMID 11371200].

Steps:
[S-adenosyl-L-methionine biosynthesis]
1. ATP + L-methionine + H2O => S-adenosyl-L-methionine + phosphate + diphosphate (EC 2.5.1.6; S-ADENMETSYN-RXN)
   enzyme: methionine adenosyltransferase, encoded by MisinT386500, Misin06G049000, Misin06G119700, Misin04G183500, Misin05G145900, Misin17G038000, Misin06G133000
2. S-adenosyl-L-methionine => H+ + S-methyl-5'-thioadenosine + 1-aminocyclopropane-1-carboxylate (EC 4.4.1.14; 4.4.1.14-RXN)
   enzyme: 1-aminocyclopropane-1-carboxylate synthase, encoded by Misin16G084500, Misin11G189300, Misin12G196200, Misin05G035800, Misin02G080700, Misin06G028500, MisinT547000, Misin18G015000
[S-methyl-5'-thioadenosine degradation I]
3. S-methyl-5'-thioadenosine + H2O => 5-(methylsulfanyl)-D-ribose + adenine (EC 3.2.2.9, 3.2.2.16; METHYLTHIOADENOSINE-NUCLEOSIDASE-RXN)
   enzyme: 5'-methylthioadenosine nucleosidase, encoded by Misin06G000900, Misin13G166500, Misin18G003200, Misin18G003600, Misin18G003400, Misin07G263600
4. ATP + 5-(methylsulfanyl)-D-ribose => H+ + ADP + S-methyl-5-thio-α-D-ribose 1-phosphate (EC 2.7.1.100; 5-METHYLTHIORIBOSE-KINASE-RXN)
   enzyme: MTR kinase, encoded by Misin11G255400, Misin11G255300, Misin12G268500
[S-methyl-5-thio-α-D-ribose 1-phosphate degradation I]
5. S-methyl-5-thio-α-D-ribose 1-phosphate => 5-(methylsulfanyl)-ribulose 1-phosphate (EC 5.3.1.23; 5.3.1.23-RXN)
   enzyme: 5-methylthioribose-1-phosphate isomerase, encoded by MisinT458700, Misin10G081700
6. 5-(methylsulfanyl)-ribulose 1-phosphate => 5-(methylsulfanyl)-2,3-dioxopentyl 1-phosphate + H2O (EC 4.2.1.109; R145-RXN)
   enzyme: methylthioribulose-1-phosphate dehydratase, encoded by Misin06G097500, MisinT514600, Misin10G093400, Misin10G093300, Misin09G120900
7. 5-(methylsulfanyl)-2,3-dioxopentyl 1-phosphate => H+ + 2-hydroxy-5-(methylsulfanyl)-3-oxopent-1-enyl 1-phosphate (EC 5.3.2.5; R82-RXN)
   enzyme: 2,3-diketo-5-methylthio-1-phosphopentane enolase, encoded by Misin09G120900
8. 2-hydroxy-5-(methylsulfanyl)-3-oxopent-1-enyl 1-phosphate + H2O => 1,2-dihydroxy-5-(methylsulfanyl)pent-1-en-3-one + phosphate (EC 3.1.3.87; R83-RXN)
   enzyme: 2-hydroxy-3-keto-5-methylthiopentenyl-1- phosphate phosphatase, encoded by Misin09G120900
9. 1,2-dihydroxy-5-(methylsulfanyl)pent-1-en-3-one + dioxygen => H+ + 4-(methylsulfanyl)-2-oxobutanoate + formate (EC 1.13.11.54; R147-RXN)
   enzyme: 1,2-dihydroxy-5-(methylthio)pent-1-en-3-one:oxygen oxidoreductase (formate-forming), encoded by Misin02G467300, Misin02G210600, Misin02G248800, Misin01G473100, Misin01G221900, Misin01G221800
10. 2-oxoglutaramate + L-methionine <=> L-glutamine + 4-(methylsulfanyl)-2-oxobutanoate (EC 2.6.1; RXN-15650)
   enzyme: 2-oxo-4-methylthiobutanoate-glutamine aminotransferase, encoded by Misin02G195800, Misin03G207800, Misin01G198100, Misin03G208200
11. 2-oxoglutaramate + H2O => 2-oxoglutarate + ammonium (EC 3.5.1.3, 3.5.1.111; RXN-13072)
   no enzyme is linked to this step in the database

Genes (41): MisinT386500, Misin06G049000, Misin06G119700, Misin04G183500, Misin05G145900, Misin17G038000, Misin06G133000, Misin16G084500, Misin11G189300, Misin12G196200, Misin05G035800, Misin02G080700, Misin06G028500, MisinT547000, Misin18G015000, Misin06G000900, Misin13G166500, Misin18G003200, Misin18G003600, Misin18G003400, Misin07G263600, Misin11G255400, Misin11G255300, Misin12G268500, MisinT458700, Misin10G081700, Misin06G097500, MisinT514600, Misin10G093400, Misin10G093300, Misin09G120900, Misin02G467300, Misin02G210600, Misin02G248800, Misin01G473100, Misin01G221900, Misin01G221800, Misin02G195800, Misin03G207800, Misin01G198100, Misin03G208200
